Organism: Swaminathania salitolerans. Proteins placed by automatic annotation (unreviewed entries).

Member: ribonucleoside-diphosphate reductase (EC 1.17.4.1). Genes: SSA02_07950 (A0A511BNJ3), SSA02_07970 (A0A511BPQ9)
  a 2'-deoxyribonucleoside 5'-diphosphate + [thioredoxin]-disulfide + H2O = a ribonucleoside 5'-diphosphate + [thioredoxin]-dithiol [RHEA:23252]

Pathway: DNA replication (genetic information processing) in Swaminathania salitolerans.
